23S rRNA modification in Candidatus Nitrosopelagicus brevis CN25

Genome GCF_000812185.1 (Nitrososphaerota); 2 of 12 orthologous groups present.

- RlmE, 23S rRNA U2552 (ribose-2'-O)-methylase RlmE/FtsJ (COG0293; EC 2.1.1.166): T478_RS05335 (WP_048105756.1, 202 aa)
  uridine(2552) in 23S rRNA + S-adenosyl-L-methionine = 2'-O-methyluridine(2552) in 23S rRNA + S-adenosyl-L-homocysteine + H(+)
- RlmN, 23S rRNA A2503 and tRNA A37 adenine C2-methylase RlmN (COG0820; EC 2.1.1.192): T478_RS04660 (WP_048105526.1, 353 aa)
  (1) adenosine(2503) in 23S rRNA + 2 reduced [2Fe-2S]-[ferredoxin] + 2 S-adenosyl-L-methionine = 2-methyladenosine(2503) in 23S rRNA + 5'-deoxyadenosine + L-methionine + 2 oxidized [2Fe-2S]-[ferredoxin] + S-adenosyl-L-homocysteine. (2) adenosine(37) in tRNA + 2 reduced [2Fe-2S]-[ferredoxin] + 2 S-adenosyl-L-methionine = 2-methyladenosine(37) in tRNA + 5'-deoxyadenosine + L-methionine + 2 oxidized [2Fe-2S]-[ferredoxin] + S-adenosyl-L-homocysteine
Not found in this genome: RlmF (COG3129), RlmH (COG1576), RlmJ (COG2961), RlmK (COG1092), RlmL (COG0116), RlmM (COG2933), RlhA (COG0826), RluA (COG0564), MrnC (COG1939), YhaM (COG3481)
